Pathway: D-Amino acid metabolism - Agrobacterium vaccinii
KEGG pathway avq00470
Organism: Agrobacterium vaccinii (Prokaryotes > Bacteria > Alphaproteobacteria > Agrobacterium)
Genes are placed on KEGG's reference pathway by orthology. The organism may not use every step.
Class: Metabolism > Metabolism of other amino acids

[Reactions]
  1-Pyrroline-4-hydroxy-2-carboxylate => 2,5-Dioxopentanoate. 1-Pyrroline-4-hydroxy-2-carboxylate + H2O <=> 2,5-Dioxopentanoate + Ammonia (R02280, EC 3.5.4.22). Catalysed by 1-pyrroline-4-hydroxy-2-carboxylate deaminase: HRR99_16920.
  D-Ornithine <=> 5-Amino-2-oxopentanoic acid. D-Ornithine + 2-Oxo acid <=> 5-Amino-2-oxopentanoic acid + D-Amino acid (R02459, EC 2.6.1.21). Catalysed by D-alanine transaminase: HRR99_15910, HRR99_21355.
  D-Arginine <=> 5-Guanidino-2-oxopentanoate. D-Arginine + 2-Oxo acid <=> 5-Guanidino-2-oxopentanoate + D-Amino acid (R02924, EC 2.6.1.21). Catalysed by D-alanine transaminase: HRR99_15910, HRR99_21355.
  L-Alanine <=> D-Alanine (R00401, EC 5.1.1.1). Catalysed by alanine racemase: alr (HRR99_04835), alr (HRR99_21295).
  D-Alanine <=> Pyruvate. D-Alanine + 2-Oxoglutarate <=> Pyruvate + D-Glutamate (R01148, EC 2.6.1.21). Catalysed by D-alanine transaminase: HRR99_15910, HRR99_21355.
  D-Alanine => D-Alanyl-D-alanine. ATP + 2 D-Alanine <=> ADP + Orthophosphate + D-Alanyl-D-alanine (R01150, EC 6.3.2.4). Catalysed by D-alanine-D-alanine ligase: HRR99_09930.
  D-Alanine <=> Pyruvate. D-Amino acid + Pyruvate <=> 2-Oxo acid + D-Alanine (R01344, EC 2.6.1.21). Catalysed by D-alanine transaminase: HRR99_15910, HRR99_21355.
  D-Glutamine => D-Glutamate. D-Glutamine + H2O <=> D-Glutamate + Ammonia (R01579, EC 3.5.1.2). Catalysed by glutaminase: HRR99_06545; phosphoribosylformylglycinamidine synthase subunit PurQ / glutaminase: purQ (HRR99_08580).
  D-Glutamate => UDP-N-acetylmuramoyl-L-alanyl-D-glutamate. ATP + UDP-N-acetylmuramoyl-L-alanine + D-Glutamate <=> ADP + Orthophosphate + UDP-N-acetylmuramoyl-L-alanyl-D-glutamate (R02783, EC 6.3.2.9). Catalysed by UDP-N-acetylmuramoylalanine--D-glutamate ligase: HRR99_09970.
  N-Acetyl-D-glutamate <=> N-Acetyl-L-glutamate (R13097, EC 5.1.1.25). Catalysed by L-Ala-D/L-Glu epimerase / N-acetyl-D-glutamate racemase: HRR99_08125.
  L-Glutamate <=> D-Glutamate (R00260, EC 5.1.1.3). Catalysed by glutamate racemase: HRR99_08295.
  D-Phenylalanine => Phenylpyruvate. D-Phenylalanine + H2O + Quinone <=> Phenylpyruvate + Ammonia + Hydroquinone (R01374, EC 1.4.5.1). Catalysed by D-amino-acid dehydrogenase: HRR99_16105, HRR99_21290.
  D-Phenylalanine <=> Phenylpyruvate. D-Phenylalanine + 2-Oxoglutarate <=> Phenylpyruvate + D-Glutamate (R01582, EC 2.6.1.21). Catalysed by D-alanine transaminase: HRR99_15910, HRR99_21355.
  LL-2,6-Diaminoheptanedioate <=> meso-2,6-Diaminoheptanedioate (R02735, EC 5.1.1.7). Catalysed by diaminopimelate epimerase: HRR99_14140.
  meso-2,6-Diaminoheptanedioate => L-Lysine. meso-2,6-Diaminoheptanedioate <=> L-Lysine + CO2 (R00451, EC 4.1.1.20). Catalysed by diaminopimelate decarboxylase: lysA (HRR99_18845).
  D-Lysine => 6-Amino-2-oxohexanoate. D-Lysine + 2-Oxo acid <=> 6-Amino-2-oxohexanoate + D-Amino acid (R02851, EC 2.6.1.21). Catalysed by D-alanine transaminase: HRR99_15910, HRR99_21355.
